2780086.3 (emmamglass/ProbioticsAndWomensHealth): Peptidoglycan biosynthesis
Organism: Sandaracinobacteroides hominis
6 reactions and 8 genes.
The model file names no subsystems; reactions are grouped by the subsystem or pathway that their identifiers have in BiGG, VMH, KEGG or MetaCyc, so a group may be only a fragment of its pathway.
The model names genes by KEGG entries, such as halk:CUU95_12670. These are probably homologs, not this organism's own genes.

1. Udp-N-Acetylmuramoyl-L-Alanyl-D-Glutamyl-L-Lysine:Alanyl-D-Alanine Ligase (Adp-Forming) (rxn03140_c), EC 6.3.2.10
   UDP-N-acetylmuramoyl-L-alanyl-D-glutamyl-L-lysine + ATP + Ala-Ala ⇌ UDP-N-acetylmuramoyl-L-alanyl-D-glutamyl-L-lysyl-D-alanyl-D-alanine + ADP + Phosphate + H+  (cytosol)
   Genes: halk:CUU95_12670 or net:Neut_0908 or hmo:HM1_1592 or sand:H3309_13650

2. Undecaprenyl-diphosphate phosphohydrolase (rxn03901_c), EC 3.6.1.27
   Bactoprenyl diphosphate + H2O → Undecaprenylphosphate + Phosphate + 2 H+  (cytosol)
   Genes: sphq:BWQ93_09585 or tmai:FVE67_06405

3. Udpmurac(Oyl-L-Ala-D-Gamma-Glu-L-Lys-D-Ala-D-Ala):Undecaprenyl-Phosphate Phospho-N-Acetylmuramoyl-Pentapeptide-Transferase (rxn03903_c), EC 2.7.8.13
   UDPMurAc(oyl-L-Ala-D-gamma-Glu-L-Lys-D-Ala-D-Ala) + Undecaprenylphosphate ⇌ MurAc(oyl-L-Ala-D-gamma-Glu-L-Lys-D-Ala-D-Ala)-diphospho- undecaprenol + UMP  (cytosol)
   Genes: sand:H3309_13645

4. Udp-N-Acetylmuramoyl-L-Alanyl-Gamma-D-Glutamyl-Meso-2,6-Diaminopimeloyl-D-Alanyl-D-Alanine:Undecaprenyl-Phosphate Phospho-N-Acetylmuramoyl-Pentapeptide-Transferase (rxn03904_c), EC 2.7.8.13
   Undecaprenylphosphate + UDP-N-acetylmuramoyl-L-alanyl-D-glutamyl-6-carboxy-L-lysyl-D-alanyl- D-alanine ⇌ UMP + Undecaprenyl-diphospho-N-acetylmuramoyl-L-alanyl-D-glutamyl-meso-2-6-diaminopimeloyl-D-alanyl-D-alanine  (cytosol)
   Genes: sand:H3309_13645

5. Udp-N-Acetyl-D-Glucosamine:Undecaprenyl-Diphospho-N-Acetylmuramoyl-L-Alanyl-Gamma-D-Glutamyl-Meso-2,6-Diaminopimeloyl-D-Alanyl-D-Alanine 4-Beta-N-Acetylglucosaminlytransferase (rxn03408_c), EC 2.4.1.227
   Undecaprenyl-diphospho-N-acetylmuramoyl-L-alanyl-D-glutamyl-meso-2-6-diaminopimeloyl-D-alanyl-D-alanine + UDP-N-acetylglucosamine ⇌ Undecaprenyl-diphospho-N-acetylmuramoyl--N-acetylglucosamine-L-ala-D-glu-meso-2-6-diaminopimeloyl-D-ala-D-ala + UDP  (cytosol)
   Genes: sand:H3309_13630

6. Udp-N-Acetyl-D-Glucosamine:N-Acetyl-Alpha-D-Muramyl(Oyl-L-Ala-Gamma-D-Glu-L-Lys-D-Ala-D-Ala)-Diphosphoundecaprenol 4-Beta-N-Acetylglucosaminlytransferase (rxn03933_c), EC 2.4.1.227
   MurAc(oyl-L-Ala-D-gamma-Glu-L-Lys-D-Ala-D-Ala)-diphospho- undecaprenol + UDP-N-acetylglucosamine ⇌ Undecaprenyl-diphospho-N-acetylmuramoyl-(N-acetylglucosamine)-L-alanyl-gamma-D-glutamyl-L-lysyl-D-alanyl-D-alanine + UDP  (cytosol)
   Genes: sand:H3309_13630

Genes: halk:CUU95_12670, net:Neut_0908, hmo:HM1_1592, sand:H3309_13650, sand:H3309_13630, sphq:BWQ93_09585, tmai:FVE67_06405, sand:H3309_13645